MapMan bin: Protein homeostasis > ubiquitin-proteasome system > N-degron pathways > Pro/N-degron pathway > GID ubiquitination complex > deubiquitinase component (GID6/UBP14)
Species: Olea europaea
Database: MapMan bin assignment (PLAZA 5.0)
Identifier: 19.2.1.3.1.6
Parent bin: Protein homeostasis > ubiquitin-proteasome system > N-degron pathways > Pro/N-degron pathway > GID ubiquitination complex

Genes assigned to this bin (1):
- Oeu060533.1
